Coenzyme A biosynthesis in Sphingomonas glacialis

Class: Cofactor biosynthesis. Proteins placed by automatic annotation (unreviewed entries).

Sub-pathway: CoA from (R)-pantothenate
Step 1 of 5: pantothenate kinase (EC 2.7.1.33). Genes: coaX (EAH76_08245, A0A502FY98)
  (R)-pantothenate + ATP = (R)-4'-phosphopantothenate + ADP + H(+) [RHEA:16373]
Step 4 of 5: pantetheine-phosphate adenylyltransferase (EC 2.7.7.3). Genes: coaD (EAH76_01530, A0A502G3H3)
  (R)-4'-phosphopantetheine + ATP + H(+) = 3'-dephospho-CoA + diphosphate [RHEA:19801]
Step 5 of 5: dephospho-CoA kinase (EC 2.7.1.24). Genes: coaE (EAH76_12680, A0A502FUD6)
  3'-dephospho-CoA + ATP = ADP + CoA + H(+) [RHEA:18245]
